Basal transcription factors - Zalophus californianus (California sea lion)
KEGG pathway zca03022
Organism: Zalophus californianus (California sea lion) (Eukaryotes > Animals > Mammals > Carnivora)
Genes are placed on KEGG's reference pathway by orthology. The organism may not use every step.
Class: Genetic Information Processing > Transcription

## Genes
CDK7 (113928756): cyclin-dependent kinase 7 isoform X1 [K02202; EC 2.7.11.22, 2.7.11.23]
TBPL2 (113909320): TATA box-binding protein-like protein 2 [K03120]
TBPL1 (113926669): TATA box-binding protein-like protein 1 [K03120]
TBP (113927446): transcription initiation factor TFIID TATA-box-binding protein [K03120]
GTF2I (113931820): transcription initiation factor TFII-I [K03121]
GTF2A1 (113908646): transcription initiation factor TFIIA large subunit [K03122]
GTF2A1L (113937135): transcription initiation factor TFIIA large subunit [K03122]
113914009: transcription initiation factor IIA subunit 2-like [K03123]
GTF2B (113915196): transcription initiation factor TFIIB [K03124]
TAF1 (113930561): transcription initiation factor TFIID subunit 1 isoform X1 [K03125; EC 2.3.1.48, 2.7.11.1]
TAF12 (113913702): transcription initiation factor TFIID subunit 12 isoform X1 [K03126]
113914406: transcription initiation factor TFIID subunit 12-like [K03126]
TAF13 (113929504): transcription initiation factor TFIID subunit 13 [K03127]
TAF2 (113915949): transcription initiation factor TFIID subunit 2 [K03128]
TAF4B (113913140): transcription initiation factor TFIID subunit 4 [K03129]
TAF4 (113938184): transcription initiation factor TFIID subunit 4 [K03129]
TAF5L (113919453): transcription initiation factor TFIID subunit 5 [K03130]
TAF5 (113923575): transcription initiation factor TFIID subunit 5 [K03130]
TAF6L (113915071): transcription initiation factor TFIID subunit 6 [K03131]
TAF6 (113931904): transcription initiation factor TFIID subunit 6 [K03131]
TAF7 (113929451): transcription initiation factor TFIID subunit 7 [K03132]
TAF7L (113931276): transcription initiation factor TFIID subunit 7 [K03132]
TAF10 (113915230): transcription initiation factor TFIID subunit 10 [K03134]
113936215: transcription initiation factor TFIID subunit 10 [K03134]
TAF11 (113927041): transcription initiation factor TFIID subunit 11 [K03135]
GTF2E1 (113917193): transcription initiation factor TFIIE subunit alpha [K03136]
GTF2E2 (113925055): transcription initiation factor TFIIE subunit beta [K03137]
GTF2F1 (113917467): transcription initiation factor TFIIF subunit alpha [K03138]
GTF2F2 (113920851): transcription initiation factor TFIIF subunit beta [K03139; EC 5.6.2.-]
GTF2H1 (113913980): general transcription factor IIH subunit 1 isoform X1 [K03141]
113929126: general transcription factor IIH subunit 2 [K03142]
GTF2H3 (113912616): general transcription factor IIH subunit 3 isoform X1 [K03143]
GTF2H4 (113927452): general transcription factor IIH subunit 4 isoform X1 [K03144]
CCNH (113929420): cyclin-H isoform X1 [K06634]
MNAT1 (113909533): CDK-activating kinase assembly factor MAT1 isoform X1 [K10842]
ERCC3 (113920211): general transcription and DNA repair factor IIH helicase subunit XPB [K10843; EC 5.6.2.4]
ERCC2 (113936545): general transcription and DNA repair factor IIH helicase subunit XPD isoform X1 [K10844; EC 5.6.2.3]
113915964: general transcription factor IIH subunit 5-like [K10845]
GTF2H5 (113927513): general transcription factor IIH subunit 5 [K10845]
TAF8 (113926469): transcription initiation factor TFIID subunit 8 [K14649]
TAF3 (113921772): transcription initiation factor TFIID subunit 3 [K14650]
113934152: transcription initiation factor TFIID subunit 15 [K14651]
TAF15 (113939615): transcription initiation factor TFIID subunit 15 [K14651]
